Myo-inositol degradation into acetyl-CoA in Gracilibacillus orientalis

Class: Polyol metabolism. Proteins placed by automatic annotation (unreviewed entries).

Sub-pathway: acetyl-CoA from myo-inositol
Step 2 of 7: myo-inosose-2 dehydratase (EC 4.2.1.44). Genes: iolE (SAMN04487943_10131, A0A1I4GWL9)
  scyllo-inosose = 3D-3,5/4-trihydroxycyclohexane-1,2-dione + H2O [RHEA:14065]
Step 3 of 7: 3D-(3,5/4)-trihydroxycyclohexane-1,2-dione acylhydrolase (decyclizing) (EC 3.7.1.22). Genes: iolD (SAMN04487943_10134, A0A1I4GVV4)
  3D-3,5/4-trihydroxycyclohexane-1,2-dione + H2O = 5-deoxy-D-glucuronate + H(+) [RHEA:25836]
Step 4 of 7: 5-deoxy-glucuronate isomerase (EC 5.3.1.30). Genes: iolB (SAMN04487943_10136, A0A1I4GVR0)
  5-deoxy-D-glucuronate = 5-dehydro-2-deoxy-D-gluconate [RHEA:25840]
Step 5 of 7: 5-dehydro-2-deoxygluconokinase (EC 2.7.1.92). Genes: iolC (SAMN04487943_10135, A0A1I4GUJ3)
  5-dehydro-2-deoxy-D-gluconate + ATP = 6-phospho-5-dehydro-2-deoxy-D-gluconate + ADP + H(+) [RHEA:13497]
Step 7 of 7: methylmalonate-semialdehyde dehydrogenase (CoA acylating) (EC 1.2.1.27). Genes: iolA (SAMN04487943_10137, A0A1I4GUN3)
  2-methyl-3-oxopropanoate + NAD(+) + CoA + H2O = propanoyl-CoA + hydrogencarbonate + NADH + H(+) [RHEA:20804]
  3-oxopropanoate + NAD(+) + CoA + H2O = hydrogencarbonate + acetyl-CoA + NADH + H(+) [RHEA:76615]
